Organism: Brachypodium distachyon
Source: MapMan bin assignment (PLAZA 5.0)

Genes assigned to this bin (1):
- LOC100841903 (ribonuclease H2 subunit B)

MapMan bin: Cell cycle organisation > DNA replication > maturation > ribonuclease H2 complex > subunit B
Identifier: 13.2.4.1.2
Parent bin: Cell cycle organisation > DNA replication > maturation > ribonuclease H2 complex
